One subsystem of AGORA2 Lactobacillus algidus CMTALT10, a genome-scale metabolic model of Lactobacillus algidus CMTALT10, version 2.01: 6 reactions and 4 genes.
Reactions are grouped by the subsystem they have in other AGORA2 strains.

1. Cytosine Deaminase, EC 3.5.4.1
   cytosine + Water + proton -> Ammonium + uracil  (cytoplasm)
   Genes: LALCM10_RS05080
   Rhea 20608; KEGG R00974; MetaNetX MNXR96927

2. Pyrimidine-Nucleoside Phosphorylase (Uracil), EC 2.4.2.2, 2.4.2.3
   hydrogenphosphate + Uridine <-> alpha-D-Ribose 1-phosphate + uracil  (cytoplasm)
   Genes: LALCM10_RS05355
   Rhea 24391; KEGG R01876; MetaNetX MNXR103377

3. pyrimidine nucleoside phosphorylase cytosine, EC 2.4.2.2
   cytosine + alpha-D-Ribose 1-phosphate <-> Cytidine + hydrogenphosphate  (cytoplasm)
   Genes: LALCM10_RS05355
   MetaNetX MNXR4547

4. DCMP Deaminase, EC 3.5.4.12
   dCMP + Water + proton <-> dUMP + Ammonium  (cytoplasm)
   Genes: LALCM10_RS02205
   Rhea 22927; KEGG R01663; MetaNetX MNXR97185

5. DUTP Diphosphatase, EC 3.6.1.-, 3.6.1.23, 3.6.1.9
   dUTP + Water -> dUMP + proton + Diphosphate  (cytoplasm)
   Genes: LALCM10_RS05935
   Rhea 10251; KEGG R02100; MetaNetX MNXR97822

6. 5-Methylcytosine aminohydrolase, EC 3.5.4.1
   5-Methylcytosine + Water + proton -> Ammonium + Thymine  (cytoplasm)
   Genes: LALCM10_RS05080
   MetaNetX MNXR83288

Genes: LALCM10_RS05080, LALCM10_RS02205, LALCM10_RS05935, LALCM10_RS05355

Subsystem: Pyrimidine catabolism